# Ribosome biogenesis in eukaryotes - Solea solea (common sole) (part 1 of 6)
KEGG pathway ssoe03008
Organism: Solea solea (common sole) (Eukaryotes > Animals > Fishes > other Teleostei)
The steps and any description are KEGG's general ones. This genome's genes are matched to them by orthology.
Class: Genetic Information Processing > Translation

Ribosomes are the cellular factories responsible for making proteins. In eukaryotes, ribosome biogenesis involves the production and correct assembly of four rRNAs and about 80 ribosomal proteins. It requires hundreds of factors not present in the mature particle. In the absence of these proteins, ribosome biogenesis is stalled and cell growth is terminated even under optimal growth conditions. The primary pre-rRNA transcript is assembled into the 90S pre-ribosome, which contains both 40S and 60S assembly factors. Within this complex, the pre-rRNA is cleaved. pre-60S ribosomes are subjected to several sequential processing steps in the nucleoplasm involving numerous assembly intermediates before it is exported to the cytoplasm and matured into the 60S ribosomal subunit. The pre-40S ribosome is matured to the small ribosomal subunit in the cytoplasm by cleavage.

## Genes
- pop1 (131471828): (RefSeq) ribonucleases P/MRP protein subunit POP1 [K01164; EC 3.1.26.5]
- 131449859: 18S ribosomal RNA [K01979]
- 131449860: 18S ribosomal RNA [K01979]
- 131449868: 18S ribosomal RNA [K01979]
- 131449869: 18S ribosomal RNA [K01979]
- 131449876: 18S ribosomal RNA [K01979]
- 131449881: 18S ribosomal RNA [K01979]
- 131449882: 18S ribosomal RNA [K01979]
- 131449887: 18S ribosomal RNA [K01979]
- 131449888: 18S ribosomal RNA [K01979]
- 131449893: 18S ribosomal RNA [K01979]
- 131449895: 18S ribosomal RNA [K01979]
- 131449898: 18S ribosomal RNA [K01979]
- 131449903: 18S ribosomal RNA [K01979]
- 131449904: 18S ribosomal RNA [K01979]
- 131449906: 18S ribosomal RNA [K01979]
- 131449911: 18S ribosomal RNA [K01979]
- 131449912: 18S ribosomal RNA [K01979]
- 131449914: 18S ribosomal RNA [K01979]
- 131449917: 18S ribosomal RNA [K01979]
- 131449923: 18S ribosomal RNA [K01979]
- 131449924: 18S ribosomal RNA [K01979]
- 131449929: 18S ribosomal RNA [K01979]
- 131449937: 18S ribosomal RNA [K01979]
- 131449938: 18S ribosomal RNA [K01979]
- 131449943: 18S ribosomal RNA [K01979]
- 131449946: 18S ribosomal RNA [K01979]
- 131449952: 18S ribosomal RNA [K01979]
- 131449953: 18S ribosomal RNA [K01979]
- 131449955: 18S ribosomal RNA [K01979]
- 131449956: 18S ribosomal RNA [K01979]
- 131449965: 18S ribosomal RNA [K01979]
- 131449966: 18S ribosomal RNA [K01979]
- 131449974: 18S ribosomal RNA [K01979]
- 131449975: 18S ribosomal RNA [K01979]
- 131449976: 18S ribosomal RNA [K01979]
- 131449977: 18S ribosomal RNA [K01979]
- 131449978: 18S ribosomal RNA [K01979]
- 131449980: 18S ribosomal RNA [K01979]
- 131449981: 18S ribosomal RNA [K01979]
- 131449982: 18S ribosomal RNA [K01979]
- 131449983: 18S ribosomal RNA [K01979]
- 131449984: 18S ribosomal RNA [K01979]
- 131450000: 18S ribosomal RNA [K01979]
- 131450001: 18S ribosomal RNA [K01979]
- 131450006: 18S ribosomal RNA [K01979]
- 131450010: 18S ribosomal RNA [K01979]
- 131450013: 18S ribosomal RNA [K01979]
- 131450014: 18S ribosomal RNA [K01979]
- 131450023: 18S ribosomal RNA [K01979]
- 131450027: 18S ribosomal RNA [K01979]
- 131450028: 18S ribosomal RNA [K01979]
- 131450038: 18S ribosomal RNA [K01979]
- 131450039: 18S ribosomal RNA [K01979]
- 131450041: 18S ribosomal RNA [K01979]
- 131450046: 18S ribosomal RNA [K01979]
- 131450047: 18S ribosomal RNA [K01979]
- 131450052: 18S ribosomal RNA [K01979]
- 131450053: 18S ribosomal RNA [K01979]
- 131450056: 18S ribosomal RNA [K01979]
- 131450062: 18S ribosomal RNA [K01979]
- 131450063: 18S ribosomal RNA [K01979]
- 131451083: 18S ribosomal RNA [K01979]
- 131451084: 18S ribosomal RNA [K01979]
- 131451087: 18S ribosomal RNA [K01979]
- 131451093: 18S ribosomal RNA [K01979]
- 131451094: 18S ribosomal RNA [K01979]
- 131451098: 18S ribosomal RNA [K01979]
- 131451099: 18S ribosomal RNA [K01979]
- 131451103: 18S ribosomal RNA [K01979]
- 131451104: 18S ribosomal RNA [K01979]
- 131451107: 18S ribosomal RNA [K01979]
- 131451108: 18S ribosomal RNA [K01979]
- 131451116: 18S ribosomal RNA [K01979]
- 131451118: 18S ribosomal RNA [K01979]
- 131451123: 18S ribosomal RNA [K01979]
- 131451124: 18S ribosomal RNA [K01979]
- 131451126: 18S ribosomal RNA [K01979]
- 131451133: 18S ribosomal RNA [K01979]
- 131451134: 18S ribosomal RNA [K01979]
- 131451138: 18S ribosomal RNA [K01979]
- 131451139: 18S ribosomal RNA [K01979]
- 131451142: 18S ribosomal RNA [K01979]
- 131451148: 18S ribosomal RNA [K01979]
- 131451149: 18S ribosomal RNA [K01979]
- 131451152: 18S ribosomal RNA [K01979]
- 131451160: 18S ribosomal RNA [K01979]
- 131451161: 18S ribosomal RNA [K01979]
- 131451163: 18S ribosomal RNA [K01979]
- 131451169: 18S ribosomal RNA [K01979]
- 131451170: 18S ribosomal RNA [K01979]
- 131451214: 18S ribosomal RNA [K01979]
- 131451216: 18S ribosomal RNA [K01979]
- 131451220: 18S ribosomal RNA [K01979]
- 131451221: 18S ribosomal RNA [K01979]
- 131451225: 18S ribosomal RNA [K01979]
- 131451231: 18S ribosomal RNA [K01979]
- 131451232: 18S ribosomal RNA [K01979]
- 131451469: 18S ribosomal RNA [K01979]
- 131451475: 18S ribosomal RNA [K01979]
- 131451477: 18S ribosomal RNA [K01979]
- 131451479: 18S ribosomal RNA [K01979]
- 131451484: 18S ribosomal RNA [K01979]
- 131451485: 18S ribosomal RNA [K01979]
- 131451490: 18S ribosomal RNA [K01979]
- 131451491: 18S ribosomal RNA [K01979]
- 131451492: 18S ribosomal RNA [K01979]
- 131451494: 18S ribosomal RNA [K01979]
- 131451500: 18S ribosomal RNA [K01979]
- 131451501: 18S ribosomal RNA [K01979]
- 131451504: 18S ribosomal RNA [K01979]
- 131451510: 18S ribosomal RNA [K01979]
- 131451511: 18S ribosomal RNA [K01979]
- 131451519: 18S ribosomal RNA [K01979]
- 131451520: 18S ribosomal RNA [K01979]
- 131451524: 18S ribosomal RNA [K01979]
- 131451525: 18S ribosomal RNA [K01979]
- 131451528: 18S ribosomal RNA [K01979]
- 131451533: 18S ribosomal RNA [K01979]
- 131451535: 18S ribosomal RNA [K01979]
- 131451538: 18S ribosomal RNA [K01979]
- 131451539: 18S ribosomal RNA [K01979]
- 131451545: 18S ribosomal RNA [K01979]
- 131451546: 18S ribosomal RNA [K01979]
- 131451712: 18S ribosomal RNA [K01979]
- 131451716: 18S ribosomal RNA [K01979]
- 131451721: 18S ribosomal RNA [K01979]
- 131451722: 18S ribosomal RNA [K01979]
- 131451727: 18S ribosomal RNA [K01979]
- 131451733: 18S ribosomal RNA [K01979]
- 131451734: 18S ribosomal RNA [K01979]
- 131451738: 18S ribosomal RNA [K01979]
- 131451739: 18S ribosomal RNA [K01979]
- 131451744: 18S ribosomal RNA [K01979]
- 131452451: 18S ribosomal RNA [K01979]
- 131452452: 18S ribosomal RNA [K01979]
- 131452461: 18S ribosomal RNA [K01979]
- 131452467: 18S ribosomal RNA [K01979]
- 131452469: 18S ribosomal RNA [K01979]
- 131452474: 18S ribosomal RNA [K01979]
- 131452475: 18S ribosomal RNA [K01979]
- 131452675: 18S ribosomal RNA [K01979]
- 131452681: 18S ribosomal RNA [K01979]
- 131452682: 18S ribosomal RNA [K01979]
- 131453089: 18S ribosomal RNA [K01979]
- 131453092: 18S ribosomal RNA [K01979]
- 131453093: 18S ribosomal RNA [K01979]
- 131453100: 18S ribosomal RNA [K01979]
- 131453107: 18S ribosomal RNA [K01979]
- 131453108: 18S ribosomal RNA [K01979]
- 131453112: 18S ribosomal RNA [K01979]
- 131453113: 18S ribosomal RNA [K01979]
- 131453118: 18S ribosomal RNA [K01979]
- 131453119: 18S ribosomal RNA [K01979]
- 131453122: 18S ribosomal RNA [K01979]
- 131453128: 18S ribosomal RNA [K01979]
- 131453129: 18S ribosomal RNA [K01979]
- 131453134: 18S ribosomal RNA [K01979]
- 131453139: 18S ribosomal RNA [K01979]
- 131453140: 18S ribosomal RNA [K01979]
- 131453145: 18S ribosomal RNA [K01979]
- 131453149: 18S ribosomal RNA [K01979]
- 131453156: 18S ribosomal RNA [K01979]
- 131453157: 18S ribosomal RNA [K01979]
- 131453162: 18S ribosomal RNA [K01979]
- 131453163: 18S ribosomal RNA [K01979]
- 131453166: 18S ribosomal RNA [K01979]
- 131453167: 18S ribosomal RNA [K01979]
- 131453168: 18S ribosomal RNA [K01979]
- 131453169: 18S ribosomal RNA [K01979]
- 131453171: 18S ribosomal RNA [K01979]
- 131453181: 18S ribosomal RNA [K01979]
- 131453188: 18S ribosomal RNA [K01979]
- 131453189: 18S ribosomal RNA [K01979]
- 131453191: 18S ribosomal RNA [K01979]
- 131453194: 18S ribosomal RNA [K01979]
- 131453201: 18S ribosomal RNA [K01979]
- 131453203: 18S ribosomal RNA [K01979]
- 131453205: 18S ribosomal RNA [K01979]
- 131453209: 18S ribosomal RNA [K01979]
- 131453215: 18S ribosomal RNA [K01979]
- 131453216: 18S ribosomal RNA [K01979]
- 131453221: 18S ribosomal RNA [K01979]
- 131453224: 18S ribosomal RNA [K01979]
- 131453225: 18S ribosomal RNA [K01979]
- 131453233: 18S ribosomal RNA [K01979]
- 131453239: 18S ribosomal RNA [K01979]
- 131453240: 18S ribosomal RNA [K01979]
- 131453241: 18S ribosomal RNA [K01979]
- 131453243: 18S ribosomal RNA [K01979]
- 131453252: 18S ribosomal RNA [K01979]
- 131453253: 18S ribosomal RNA [K01979]
- 131453259: 18S ribosomal RNA [K01979]
- 131453260: 18S ribosomal RNA [K01979]
- 131453263: 18S ribosomal RNA [K01979]
- 131453649: 18S ribosomal RNA [K01979]
- 131453650: 18S ribosomal RNA [K01979]
- 131453653: 18S ribosomal RNA [K01979]
- 131453661: 18S ribosomal RNA [K01979]
- 131453662: 18S ribosomal RNA [K01979]
- 131453753: 18S ribosomal RNA [K01979]
- 131453758: 18S ribosomal RNA [K01979]
- 131453759: 18S ribosomal RNA [K01979]
- 131453765: 18S ribosomal RNA [K01979]
- 131453766: 18S ribosomal RNA [K01979]
- 131453768: 18S ribosomal RNA [K01979]
- 131453769: 18S ribosomal RNA [K01979]
- 131453770: 18S ribosomal RNA [K01979]
- 131453777: 18S ribosomal RNA [K01979]
- 131453780: 18S ribosomal RNA [K01979]
- 131453784: 18S ribosomal RNA [K01979]
- 131453790: 18S ribosomal RNA [K01979]
- 131453791: 18S ribosomal RNA [K01979]
- 131453795: 18S ribosomal RNA [K01979]
- 131453796: 18S ribosomal RNA [K01979]
- 131453805: 18S ribosomal RNA [K01979]
- 131453806: 18S ribosomal RNA [K01979]
- 131454607: 18S ribosomal RNA [K01979]
- 131454610: 18S ribosomal RNA [K01979]
- 131454614: 18S ribosomal RNA [K01979]
- 131454615: 18S ribosomal RNA [K01979]
- 131454616: 18S ribosomal RNA [K01979]
- 131454623: 18S ribosomal RNA [K01979]
- 131454627: 18S ribosomal RNA [K01979]
- 131454629: 18S ribosomal RNA [K01979]
- 131454635: 18S ribosomal RNA [K01979]
- 131454641: 18S ribosomal RNA [K01979]
- 131454642: 18S ribosomal RNA [K01979]
- 131454643: 18S ribosomal RNA [K01979]
- 131454648: 18S ribosomal RNA [K01979]
- 131454650: 18S ribosomal RNA [K01979]
- 131454657: 18S ribosomal RNA [K01979]
- 131454658: 18S ribosomal RNA [K01979]
- 131454664: 18S ribosomal RNA [K01979]
- 131454665: 18S ribosomal RNA [K01979]
- 131454669: 18S ribosomal RNA [K01979]
- 131454670: 18S ribosomal RNA [K01979]
- 131454678: 18S ribosomal RNA [K01979]
- 131454679: 18S ribosomal RNA [K01979]
- 131454680: 18S ribosomal RNA [K01979]
- 131454688: 18S ribosomal RNA [K01979]
- 131454689: 18S ribosomal RNA [K01979]
- 131454693: 18S ribosomal RNA [K01979]
- 131454697: 18S ribosomal RNA [K01979]
- 131454698: 18S ribosomal RNA [K01979]
- 131454702: 18S ribosomal RNA [K01979]
- 131454707: 18S ribosomal RNA [K01979]
- 131454708: 18S ribosomal RNA [K01979]
- 131454710: 18S ribosomal RNA [K01979]
- 131454717: 18S ribosomal RNA [K01979]
- 131454718: 18S ribosomal RNA [K01979]
- 131454721: 18S ribosomal RNA [K01979]
- 131454722: 18S ribosomal RNA [K01979]
- 131454725: 18S ribosomal RNA [K01979]
- 131454732: 18S ribosomal RNA [K01979]
- 131454733: 18S ribosomal RNA [K01979]
- 131454736: 18S ribosomal RNA [K01979]
- 131454744: 18S ribosomal RNA [K01979]
- 131454745: 18S ribosomal RNA [K01979]
- 131454748: 18S ribosomal RNA [K01979]
- 131454753: 18S ribosomal RNA [K01979]
- 131454754: 18S ribosomal RNA [K01979]
- 131454756: 18S ribosomal RNA [K01979]
- 131454763: 18S ribosomal RNA [K01979]
- 131454764: 18S ribosomal RNA [K01979]
- 131454770: 18S ribosomal RNA [K01979]
- 131454771: 18S ribosomal RNA [K01979]
- 131454773: 18S ribosomal RNA [K01979]
- 131454774: 18S ribosomal RNA [K01979]
- 131454779: 18S ribosomal RNA [K01979]
- 131454783: 18S ribosomal RNA [K01979]
- 131454792: 18S ribosomal RNA [K01979]
- 131454793: 18S ribosomal RNA [K01979]
- 131454796: 18S ribosomal RNA [K01979]
- 131454797: 18S ribosomal RNA [K01979]
- 131454804: 18S ribosomal RNA [K01979]
- 131454806: 18S ribosomal RNA [K01979]
- 131454810: 18S ribosomal RNA [K01979]
- 131454816: 18S ribosomal RNA [K01979]
- 131454817: 18S ribosomal RNA [K01979]
- 131454822: 18S ribosomal RNA [K01979]
- 131454823: 18S ribosomal RNA [K01979]
- 131454826: 18S ribosomal RNA [K01979]
- 131454829: 18S ribosomal RNA [K01979]
- 131454830: 18S ribosomal RNA [K01979]
- 131454831: 18S ribosomal RNA [K01979]
- 131454838: 18S ribosomal RNA [K01979]
- 131455120: 18S ribosomal RNA [K01979]
- 131455121: 18S ribosomal RNA [K01979]
- 131455125: 18S ribosomal RNA [K01979]
- 131455126: 18S ribosomal RNA [K01979]
- 131455129: 18S ribosomal RNA [K01979]
- 131455134: 18S ribosomal RNA [K01979]
- 131455135: 18S ribosomal RNA [K01979]
- 131455137: 18S ribosomal RNA [K01979]
- 131455145: 18S ribosomal RNA [K01979]
- 131455146: 18S ribosomal RNA [K01979]
- 131455148: 18S ribosomal RNA [K01979]
- 131455153: 18S ribosomal RNA [K01979]
- 131455154: 18S ribosomal RNA [K01979]
- 131440754: 5S ribosomal RNA [K01981]
- 131440755: 5S ribosomal RNA [K01981]
- 131440756: 5S ribosomal RNA [K01981]
- 131440757: 5S ribosomal RNA [K01981]
- 131440758: 5S ribosomal RNA [K01981]
- 131440759: 5S ribosomal RNA [K01981]
- 131440760: 5S ribosomal RNA [K01981]
- 131440761: 5S ribosomal RNA [K01981]
- 131440762: 5S ribosomal RNA [K01981]
- 131440763: 5S ribosomal RNA [K01981]
- 131440764: 5S ribosomal RNA [K01981]
- 131440766: 5S ribosomal RNA [K01981]
- 131440767: 5S ribosomal RNA [K01981]
- 131440768: 5S ribosomal RNA [K01981]
- 131440770: 5S ribosomal RNA [K01981]
- 131440771: 5S ribosomal RNA [K01981]
- 131440772: 5S ribosomal RNA [K01981]
- 131440773: 5S ribosomal RNA [K01981]
- 131440774: 5S ribosomal RNA [K01981]
- 131440775: 5S ribosomal RNA [K01981]
- 131440776: 5S ribosomal RNA [K01981]
- 131440777: 5S ribosomal RNA [K01981]
- 131440778: 5S ribosomal RNA [K01981]
- 131440779: 5S ribosomal RNA [K01981]
- 131440781: 5S ribosomal RNA [K01981]
- 131440782: 5S ribosomal RNA [K01981]
- 131440783: 5S ribosomal RNA [K01981]
- 131440785: 5S ribosomal RNA [K01981]
- 131440786: 5S ribosomal RNA [K01981]
- 131440787: 5S ribosomal RNA [K01981]
- 131440788: 5S ribosomal RNA [K01981]
- 131440789: 5S ribosomal RNA [K01981]
- 131440790: 5S ribosomal RNA [K01981]
- 131440791: 5S ribosomal RNA [K01981]
- 131440792: 5S ribosomal RNA [K01981]
- 131440793: 5S ribosomal RNA [K01981]
- 131440794: 5S ribosomal RNA [K01981]
- 131440795: 5S ribosomal RNA [K01981]
- 131440797: 5S ribosomal RNA [K01981]
- 131440798: 5S ribosomal RNA [K01981]
- 131440799: 5S ribosomal RNA [K01981]
- 131440800: 5S ribosomal RNA [K01981]
- 131440801: 5S ribosomal RNA [K01981]
- 131440802: 5S ribosomal RNA [K01981]
- 131440803: 5S ribosomal RNA [K01981]
- 131440804: 5S ribosomal RNA [K01981]
- 131440805: 5S ribosomal RNA [K01981]
- 131440806: 5S ribosomal RNA [K01981]
- 131440807: 5S ribosomal RNA [K01981]
- 131440808: 5S ribosomal RNA [K01981]
- 131440809: 5S ribosomal RNA [K01981]
- 131440810: 5S ribosomal RNA [K01981]
- 131440811: 5S ribosomal RNA [K01981]
- 131440813: 5S ribosomal RNA [K01981]
- 131440814: 5S ribosomal RNA [K01981]
- 131440815: 5S ribosomal RNA [K01981]
- 131440816: 5S ribosomal RNA [K01981]
- 131440817: 5S ribosomal RNA [K01981]
- 131440818: 5S ribosomal RNA [K01981]
- 131440819: 5S ribosomal RNA [K01981]
- 131440820: 5S ribosomal RNA [K01981]
- 131440821: 5S ribosomal RNA [K01981]
- 131440822: 5S ribosomal RNA [K01981]
- 131440823: 5S ribosomal RNA [K01981]
- 131440825: 5S ribosomal RNA [K01981]
- 131440826: 5S ribosomal RNA [K01981]
- 131440827: 5S ribosomal RNA [K01981]
- 131440828: 5S ribosomal RNA [K01981]
- 131440829: 5S ribosomal RNA [K01981]
- 131440830: 5S ribosomal RNA [K01981]
- 131440831: 5S ribosomal RNA [K01981]
- 131440832: 5S ribosomal RNA [K01981]
- 131440833: 5S ribosomal RNA [K01981]
- 131440834: 5S ribosomal RNA [K01981]
- 131440835: 5S ribosomal RNA [K01981]
- 131440836: 5S ribosomal RNA [K01981]
- 131440837: 5S ribosomal RNA [K01981]
- 131440838: 5S ribosomal RNA [K01981]
- 131440839: 5S ribosomal RNA [K01981]
- 131440840: 5S ribosomal RNA [K01981]
- 131440841: 5S ribosomal RNA [K01981]
- 131440842: 5S ribosomal RNA [K01981]
- 131440843: 5S ribosomal RNA [K01981]
- 131440844: 5S ribosomal RNA [K01981]
- 131440845: 5S ribosomal RNA [K01981]
- 131440846: 5S ribosomal RNA [K01981]
- 131440847: 5S ribosomal RNA [K01981]
- 131440849: 5S ribosomal RNA [K01981]
- 131440850: 5S ribosomal RNA [K01981]
- 131440851: 5S ribosomal RNA [K01981]
- 131440852: 5S ribosomal RNA [K01981]
- 131440853: 5S ribosomal RNA [K01981]
- 131440854: 5S ribosomal RNA [K01981]
- 131440855: 5S ribosomal RNA [K01981]
- 131440856: 5S ribosomal RNA [K01981]
- 131440857: 5S ribosomal RNA [K01981]
- 131440858: 5S ribosomal RNA [K01981]
- 131440860: 5S ribosomal RNA [K01981]
- 131440861: 5S ribosomal RNA [K01981]
- 131440862: 5S ribosomal RNA [K01981]
- 131440863: 5S ribosomal RNA [K01981]
- 131440864: 5S ribosomal RNA [K01981]
- 131440865: 5S ribosomal RNA [K01981]
- 131440866: 5S ribosomal RNA [K01981]
- 131440867: 5S ribosomal RNA [K01981]
- 131440868: 5S ribosomal RNA [K01981]
- 131440869: 5S ribosomal RNA [K01981]
- 131440872: 5S ribosomal RNA [K01981]
- 131440873: 5S ribosomal RNA [K01981]
- 131440874: 5S ribosomal RNA [K01981]
- 131440875: 5S ribosomal RNA [K01981]
- 131440876: 5S ribosomal RNA [K01981]
- 131440877: 5S ribosomal RNA [K01981]
- 131440878: 5S ribosomal RNA [K01981]
- 131440879: 5S ribosomal RNA [K01981]
- 131440880: 5S ribosomal RNA [K01981]
- 131440882: 5S ribosomal RNA [K01981]
- 131440883: 5S ribosomal RNA [K01981]
- 131440884: 5S ribosomal RNA [K01981]
- 131440885: 5S ribosomal RNA [K01981]
- 131440886: 5S ribosomal RNA [K01981]
- 131440887: 5S ribosomal RNA [K01981]
- 131440888: 5S ribosomal RNA [K01981]
- 131440889: 5S ribosomal RNA [K01981]
- 131440890: 5S ribosomal RNA [K01981]
- 131440891: 5S ribosomal RNA [K01981]
- 131440892: 5S ribosomal RNA [K01981]
- 131440893: 5S ribosomal RNA [K01981]
- 131440894: 5S ribosomal RNA [K01981]
- 131440895: 5S ribosomal RNA [K01981]
- 131440896: 5S ribosomal RNA [K01981]
- 131440897: 5S ribosomal RNA [K01981]
- 131440898: 5S ribosomal RNA [K01981]
- 131440899: 5S ribosomal RNA [K01981]
- 131440900: 5S ribosomal RNA [K01981]
- 131440901: 5S ribosomal RNA [K01981]
- 131440902: 5S ribosomal RNA [K01981]
- 131440903: 5S ribosomal RNA [K01981]
- 131440904: 5S ribosomal RNA [K01981]
- 131440905: 5S ribosomal RNA [K01981]
- 131440906: 5S ribosomal RNA [K01981]
- 131440908: 5S ribosomal RNA [K01981]
- 131440911: 5S ribosomal RNA [K01981]
- 131440912: 5S ribosomal RNA [K01981]
- 131440913: 5S ribosomal RNA [K01981]
- 131440914: 5S ribosomal RNA [K01981]
- 131440915: 5S ribosomal RNA [K01981]
- 131440916: 5S ribosomal RNA [K01981]
- 131440917: 5S ribosomal RNA [K01981]
- 131440918: 5S ribosomal RNA [K01981]
- 131440919: 5S ribosomal RNA [K01981]
- 131440920: 5S ribosomal RNA [K01981]
- 131440921: 5S ribosomal RNA [K01981]
- 131440922: 5S ribosomal RNA [K01981]
- 131440924: 5S ribosomal RNA [K01981]
- 131440925: 5S ribosomal RNA [K01981]
- 131440926: 5S ribosomal RNA [K01981]
- 131440927: 5S ribosomal RNA [K01981]
- 131440928: 5S ribosomal RNA [K01981]
- 131440929: 5S ribosomal RNA [K01981]
- 131440930: 5S ribosomal RNA [K01981]
- 131440931: 5S ribosomal RNA [K01981]
- 131440932: 5S ribosomal RNA [K01981]
- 131440933: 5S ribosomal RNA [K01981]
- 131440934: 5S ribosomal RNA [K01981]
- 131440935: 5S ribosomal RNA [K01981]
- 131440936: 5S ribosomal RNA [K01981]
- 131440937: 5S ribosomal RNA [K01981]
- 131440938: 5S ribosomal RNA [K01981]
- 131440940: 5S ribosomal RNA [K01981]
- 131440941: 5S ribosomal RNA [K01981]
- 131440942: 5S ribosomal RNA [K01981]
- 131440943: 5S ribosomal RNA [K01981]
- 131440944: 5S ribosomal RNA [K01981]
- 131440945: 5S ribosomal RNA [K01981]
- 131440946: 5S ribosomal RNA [K01981]
- 131440947: 5S ribosomal RNA [K01981]
- 131440948: 5S ribosomal RNA [K01981]
- 131440949: 5S ribosomal RNA [K01981]
- 131440950: 5S ribosomal RNA [K01981]
- 131440951: 5S ribosomal RNA [K01981]
- 131440952: 5S ribosomal RNA [K01981]
- 131440953: 5S ribosomal RNA [K01981]
- 131440954: 5S ribosomal RNA [K01981]
- 131440956: 5S ribosomal RNA [K01981]
- 131440957: 5S ribosomal RNA [K01981]
- 131440958: 5S ribosomal RNA [K01981]
- 131440959: 5S ribosomal RNA [K01981]
- 131440960: 5S ribosomal RNA [K01981]
- 131440961: 5S ribosomal RNA [K01981]
- 131440962: 5S ribosomal RNA [K01981]
- 131440963: 5S ribosomal RNA [K01981]
- 131440964: 5S ribosomal RNA [K01981]
- 131440965: 5S ribosomal RNA [K01981]
- 131440967: 5S ribosomal RNA [K01981]
- 131440968: 5S ribosomal RNA [K01981]
- 131440969: 5S ribosomal RNA [K01981]
- 131440970: 5S ribosomal RNA [K01981]
- 131440971: 5S ribosomal RNA [K01981]
- 131440972: 5S ribosomal RNA [K01981]
- 131440973: 5S ribosomal RNA [K01981]
- 131440974: 5S ribosomal RNA [K01981]
- 131440975: 5S ribosomal RNA [K01981]
- 131440976: 5S ribosomal RNA [K01981]
- 131440977: 5S ribosomal RNA [K01981]
- 131440978: 5S ribosomal RNA [K01981]
- 131440979: 5S ribosomal RNA [K01981]
- 131440980: 5S ribosomal RNA [K01981]
- 131440981: 5S ribosomal RNA [K01981]
- 131440982: 5S ribosomal RNA [K01981]
- 131440983: 5S ribosomal RNA [K01981]
- 131440984: 5S ribosomal RNA [K01981]
- 131440985: 5S ribosomal RNA [K01981]
- 131440986: 5S ribosomal RNA [K01981]
- 131440987: 5S ribosomal RNA [K01981]
- 131440988: 5S ribosomal RNA [K01981]
- 131440989: 5S ribosomal RNA [K01981]
- 131440990: 5S ribosomal RNA [K01981]
- 131440991: 5S ribosomal RNA [K01981]
- 131440993: 5S ribosomal RNA [K01981]
- 131440994: 5S ribosomal RNA [K01981]
- 131440995: 5S ribosomal RNA [K01981]
- 131440996: 5S ribosomal RNA [K01981]
- 131440997: 5S ribosomal RNA [K01981]
- 131440998: 5S ribosomal RNA [K01981]
- 131440999: 5S ribosomal RNA [K01981]
- 131441000: 5S ribosomal RNA [K01981]
- 131441001: 5S ribosomal RNA [K01981]
- 131441002: 5S ribosomal RNA [K01981]
- 131441003: 5S ribosomal RNA [K01981]
- 131441004: 5S ribosomal RNA [K01981]
- 131441006: 5S ribosomal RNA [K01981]
- 131441007: 5S ribosomal RNA [K01981]
- 131441008: 5S ribosomal RNA [K01981]
- 131441009: 5S ribosomal RNA [K01981]
- 131441010: 5S ribosomal RNA [K01981]
- 131441011: 5S ribosomal RNA [K01981]
- 131441012: 5S ribosomal RNA [K01981]
- 131441013: 5S ribosomal RNA [K01981]
- 131441014: 5S ribosomal RNA [K01981]
- 131441015: 5S ribosomal RNA [K01981]
- 131441017: 5S ribosomal RNA [K01981]
- 131441019: 5S ribosomal RNA [K01981]
- 131441020: 5S ribosomal RNA [K01981]
- 131441021: 5S ribosomal RNA [K01981]
- 131441022: 5S ribosomal RNA [K01981]
- 131441023: 5S ribosomal RNA [K01981]
- 131441024: 5S ribosomal RNA [K01981]
- 131441025: 5S ribosomal RNA [K01981]
- 131441026: 5S ribosomal RNA [K01981]
- 131441027: 5S ribosomal RNA [K01981]
- 131441028: 5S ribosomal RNA [K01981]
- 131441029: 5S ribosomal RNA [K01981]
- 131441030: 5S ribosomal RNA [K01981]
- 131441031: 5S ribosomal RNA [K01981]
- 131441032: 5S ribosomal RNA [K01981]
- 131441033: 5S ribosomal RNA [K01981]
- 131441034: 5S ribosomal RNA [K01981]
- 131441035: 5S ribosomal RNA [K01981]
- 131441036: 5S ribosomal RNA [K01981]
- 131441037: 5S ribosomal RNA [K01981]
- 131441038: 5S ribosomal RNA [K01981]
- 131441039: 5S ribosomal RNA [K01981]
- 131441040: 5S ribosomal RNA [K01981]
- 131441041: 5S ribosomal RNA [K01981]
- 131441042: 5S ribosomal RNA [K01981]
- 131441043: 5S ribosomal RNA [K01981]
- 131441045: 5S ribosomal RNA [K01981]
- 131441046: 5S ribosomal RNA [K01981]
- 131441047: 5S ribosomal RNA [K01981]
- 131441048: 5S ribosomal RNA [K01981]
- 131441049: 5S ribosomal RNA [K01981]
- 131441050: 5S ribosomal RNA [K01981]
- 131441051: 5S ribosomal RNA [K01981]
- 131441052: 5S ribosomal RNA [K01981]
- 131441053: 5S ribosomal RNA [K01981]
- 131441054: 5S ribosomal RNA [K01981]
- 131441056: 5S ribosomal RNA [K01981]
- 131441057: 5S ribosomal RNA [K01981]
- 131441058: 5S ribosomal RNA [K01981]
- 131441059: 5S ribosomal RNA [K01981]
- 131441060: 5S ribosomal RNA [K01981]
- 131441061: 5S ribosomal RNA [K01981]
- 131441062: 5S ribosomal RNA [K01981]
- 131441063: 5S ribosomal RNA [K01981]
- 131441064: 5S ribosomal RNA [K01981]
- 131441065: 5S ribosomal RNA [K01981]
- 131441066: 5S ribosomal RNA [K01981]
- 131441067: 5S ribosomal RNA [K01981]
- 131441068: 5S ribosomal RNA [K01981]
- 131441069: 5S ribosomal RNA [K01981]
- 131441070: 5S ribosomal RNA [K01981]
- 131441072: 5S ribosomal RNA [K01981]
- 131441073: 5S ribosomal RNA [K01981]
- 131441074: 5S ribosomal RNA [K01981]
- 131441075: 5S ribosomal RNA [K01981]
- 131441076: 5S ribosomal RNA [K01981]
- 131441078: 5S ribosomal RNA [K01981]
- 131441079: 5S ribosomal RNA [K01981]
- 131441080: 5S ribosomal RNA [K01981]
- 131441081: 5S ribosomal RNA [K01981]
- 131441082: 5S ribosomal RNA [K01981]
- 131441083: 5S ribosomal RNA [K01981]
- 131441084: 5S ribosomal RNA [K01981]
- 131441085: 5S ribosomal RNA [K01981]
- 131441086: 5S ribosomal RNA [K01981]
- 131441087: 5S ribosomal RNA [K01981]
- 131441088: 5S ribosomal RNA [K01981]
- 131441089: 5S ribosomal RNA [K01981]
- 131441090: 5S ribosomal RNA [K01981]
- 131441091: 5S ribosomal RNA [K01981]
- 131441092: 5S ribosomal RNA [K01981]
- 131441093: 5S ribosomal RNA [K01981]
- 131441094: 5S ribosomal RNA [K01981]
- 131441095: 5S ribosomal RNA [K01981]
- 131441096: 5S ribosomal RNA [K01981]
- 131441097: 5S ribosomal RNA [K01981]
- 131441098: 5S ribosomal RNA [K01981]
- 131441099: 5S ribosomal RNA [K01981]
- 131441100: 5S ribosomal RNA [K01981]
- 131441101: 5S ribosomal RNA [K01981]
- 131441102: 5S ribosomal RNA [K01981]
- 131441103: 5S ribosomal RNA [K01981]
- 131441104: 5S ribosomal RNA [K01981]
- 131441105: 5S ribosomal RNA [K01981]
- 131441106: 5S ribosomal RNA [K01981]
- 131441107: 5S ribosomal RNA [K01981]
- 131441108: 5S ribosomal RNA [K01981]
- 131441109: 5S ribosomal RNA [K01981]
- 131441110: 5S ribosomal RNA [K01981]
- 131441111: 5S ribosomal RNA [K01981]
- 131441112: 5S ribosomal RNA [K01981]
- 131441113: 5S ribosomal RNA [K01981]
- 131441114: 5S ribosomal RNA [K01981]
- 131441115: 5S ribosomal RNA [K01981]
- 131441116: 5S ribosomal RNA [K01981]
- 131441117: 5S ribosomal RNA [K01981]
- 131441118: 5S ribosomal RNA [K01981]
- 131441119: 5S ribosomal RNA [K01981]
- 131441120: 5S ribosomal RNA [K01981]
- 131441121: 5S ribosomal RNA [K01981]
- 131441122: 5S ribosomal RNA [K01981]
- 131441123: 5S ribosomal RNA [K01981]
- 131441124: 5S ribosomal RNA [K01981]
- 131441125: 5S ribosomal RNA [K01981]
- 131441126: 5S ribosomal RNA [K01981]
- 131441127: 5S ribosomal RNA [K01981]
- 131441128: 5S ribosomal RNA [K01981]
- 131441129: 5S ribosomal RNA [K01981]
- 131441130: 5S ribosomal RNA [K01981]
- 131441131: 5S ribosomal RNA [K01981]
- 131441132: 5S ribosomal RNA [K01981]
- 131441133: 5S ribosomal RNA [K01981]
- 131441134: 5S ribosomal RNA [K01981]
- 131441135: 5S ribosomal RNA [K01981]
- 131441136: 5S ribosomal RNA [K01981]
- 131441137: 5S ribosomal RNA [K01981]
- 131441138: 5S ribosomal RNA [K01981]
- 131441139: 5S ribosomal RNA [K01981]
- 131441140: 5S ribosomal RNA [K01981]
- 131441141: 5S ribosomal RNA [K01981]
- 131441142: 5S ribosomal RNA [K01981]
- 131441143: 5S ribosomal RNA [K01981]
- 131441144: 5S ribosomal RNA [K01981]
- 131441145: 5S ribosomal RNA [K01981]
- 131441146: 5S ribosomal RNA [K01981]
- 131441147: 5S ribosomal RNA [K01981]
- 131441148: 5S ribosomal RNA [K01981]
- 131441149: 5S ribosomal RNA [K01981]
- 131441150: 5S ribosomal RNA [K01981]
- 131441151: 5S ribosomal RNA [K01981]
- 131441152: 5S ribosomal RNA [K01981]
- 131441153: 5S ribosomal RNA [K01981]
- 131441154: 5S ribosomal RNA [K01981]
- 131441155: 5S ribosomal RNA [K01981]
- 131441156: 5S ribosomal RNA [K01981]
- 131441158: 5S ribosomal RNA [K01981]
- 131441159: 5S ribosomal RNA [K01981]
- 131441160: 5S ribosomal RNA [K01981]
- 131441161: 5S ribosomal RNA [K01981]
- 131441162: 5S ribosomal RNA [K01981]
- 131441163: 5S ribosomal RNA [K01981]
- 131441164: 5S ribosomal RNA [K01981]
- 131441165: 5S ribosomal RNA [K01981]
- 131441166: 5S ribosomal RNA [K01981]
- 131441167: 5S ribosomal RNA [K01981]
- 131441168: 5S ribosomal RNA [K01981]
- 131441169: 5S ribosomal RNA [K01981]
- 131441170: 5S ribosomal RNA [K01981]
- 131441171: 5S ribosomal RNA [K01981]
- 131441172: 5S ribosomal RNA [K01981]
- 131441174: 5S ribosomal RNA [K01981]
- 131441175: 5S ribosomal RNA [K01981]
- 131441176: 5S ribosomal RNA [K01981]
- 131441177: 5S ribosomal RNA [K01981]
- 131441178: 5S ribosomal RNA [K01981]
- 131441179: 5S ribosomal RNA [K01981]
- 131441180: 5S ribosomal RNA [K01981]
- 131441181: 5S ribosomal RNA [K01981]
- 131441182: 5S ribosomal RNA [K01981]
- 131441183: 5S ribosomal RNA [K01981]
- 131441185: 5S ribosomal RNA [K01981]
- 131441186: 5S ribosomal RNA [K01981]
- 131441187: 5S ribosomal RNA [K01981]
- 131441188: 5S ribosomal RNA [K01981]
- 131441189: 5S ribosomal RNA [K01981]
- 131441190: 5S ribosomal RNA [K01981]
- 131441191: 5S ribosomal RNA [K01981]
- 131441192: 5S ribosomal RNA [K01981]
- 131441193: 5S ribosomal RNA [K01981]
- 131441195: 5S ribosomal RNA [K01981]
- 131441196: 5S ribosomal RNA [K01981]
- 131441197: 5S ribosomal RNA [K01981]
- 131441198: 5S ribosomal RNA [K01981]
- 131441199: 5S ribosomal RNA [K01981]
- 131441201: 5S ribosomal RNA [K01981]
- 131441202: 5S ribosomal RNA [K01981]
- 131441203: 5S ribosomal RNA [K01981]
- 131441204: 5S ribosomal RNA [K01981]
- 131441205: 5S ribosomal RNA [K01981]
- 131441206: 5S ribosomal RNA [K01981]
- 131441207: 5S ribosomal RNA [K01981]
- 131441208: 5S ribosomal RNA [K01981]
- 131441209: 5S ribosomal RNA [K01981]
- 131441210: 5S ribosomal RNA [K01981]
- 131441211: 5S ribosomal RNA [K01981]
- 131441212: 5S ribosomal RNA [K01981]
- 131441213: 5S ribosomal RNA [K01981]
- 131441214: 5S ribosomal RNA [K01981]
- 131441215: 5S ribosomal RNA [K01981]
- 131441216: 5S ribosomal RNA [K01981]
- 131441217: 5S ribosomal RNA [K01981]
- 131441218: 5S ribosomal RNA [K01981]
- 131441219: 5S ribosomal RNA [K01981]
- 131441220: 5S ribosomal RNA [K01981]
- 131441221: 5S ribosomal RNA [K01981]
- 131441222: 5S ribosomal RNA [K01981]
- 131441223: 5S ribosomal RNA [K01981]
- 131441224: 5S ribosomal RNA [K01981]
- 131441225: 5S ribosomal RNA [K01981]
- 131441227: 5S ribosomal RNA [K01981]
- 131441228: 5S ribosomal RNA [K01981]
- 131441229: 5S ribosomal RNA [K01981]
- 131441230: 5S ribosomal RNA [K01981]
- 131441231: 5S ribosomal RNA [K01981]
- 131441232: 5S ribosomal RNA [K01981]
- 131441233: 5S ribosomal RNA [K01981]
- 131441234: 5S ribosomal RNA [K01981]
- 131441235: 5S ribosomal RNA [K01981]
- 131441236: 5S ribosomal RNA [K01981]
- 131441237: 5S ribosomal RNA [K01981]
- 131441238: 5S ribosomal RNA [K01981]
- 131441239: 5S ribosomal RNA [K01981]
- 131441240: 5S ribosomal RNA [K01981]
- 131441241: 5S ribosomal RNA [K01981]
- 131441243: 5S ribosomal RNA [K01981]
- 131441244: 5S ribosomal RNA [K01981]
- 131441245: 5S ribosomal RNA [K01981]
- 131441246: 5S ribosomal RNA [K01981]
- 131441247: 5S ribosomal RNA [K01981]
- 131441249: 5S ribosomal RNA [K01981]
- 131441250: 5S ribosomal RNA [K01981]
- 131441251: 5S ribosomal RNA [K01981]
- 131441253: 5S ribosomal RNA [K01981]
- 131441254: 5S ribosomal RNA [K01981]
- 131441255: 5S ribosomal RNA [K01981]
- 131441256: 5S ribosomal RNA [K01981]
- 131441257: 5S ribosomal RNA [K01981]
- 131441259: 5S ribosomal RNA [K01981]
- 131441260: 5S ribosomal RNA [K01981]
- 131441261: 5S ribosomal RNA [K01981]
- 131441262: 5S ribosomal RNA [K01981]
- 131441263: 5S ribosomal RNA [K01981]
- 131441264: 5S ribosomal RNA [K01981]
- 131441265: 5S ribosomal RNA [K01981]
- 131441266: 5S ribosomal RNA [K01981]
- 131441267: 5S ribosomal RNA [K01981]
- 131441268: 5S ribosomal RNA [K01981]
- 131441269: 5S ribosomal RNA [K01981]
- 131441270: 5S ribosomal RNA [K01981]
- 131441271: 5S ribosomal RNA [K01981]
- 131441272: 5S ribosomal RNA [K01981]
- 131441273: 5S ribosomal RNA [K01981]
- 131441275: 5S ribosomal RNA [K01981]
- 131441276: 5S ribosomal RNA [K01981]
- 131441277: 5S ribosomal RNA [K01981]
- 131441279: 5S ribosomal RNA [K01981]
- 131441280: 5S ribosomal RNA [K01981]
- 131441284: 5S ribosomal RNA [K01981]
- 131441295: 5S ribosomal RNA [K01981]
- 131441296: 5S ribosomal RNA [K01981]
- 131441297: 5S ribosomal RNA [K01981]
- 131441298: 5S ribosomal RNA [K01981]
- 131441299: 5S ribosomal RNA [K01981]
- 131441300: 5S ribosomal RNA [K01981]
- 131441301: 5S ribosomal RNA [K01981]
- 131441302: 5S ribosomal RNA [K01981]
- 131441303: 5S ribosomal RNA [K01981]
- 131441304: 5S ribosomal RNA [K01981]
- 131441305: 5S ribosomal RNA [K01981]
- 131441306: 5S ribosomal RNA [K01981]
- 131441307: 5S ribosomal RNA [K01981]
- 131441308: 5S ribosomal RNA [K01981]
- 131441309: 5S ribosomal RNA [K01981]
- 131441311: 5S ribosomal RNA [K01981]
- 131441312: 5S ribosomal RNA [K01981]
- 131441313: 5S ribosomal RNA [K01981]
- 131441314: 5S ribosomal RNA [K01981]
- 131441315: 5S ribosomal RNA [K01981]
- 131441316: 5S ribosomal RNA [K01981]
- 131441317: 5S ribosomal RNA [K01981]
- 131441318: 5S ribosomal RNA [K01981]
- 131441319: 5S ribosomal RNA [K01981]
- 131441321: 5S ribosomal RNA [K01981]
- 131441322: 5S ribosomal RNA [K01981]
- 131441323: 5S ribosomal RNA [K01981]
- 131441324: 5S ribosomal RNA [K01981]
- 131441325: 5S ribosomal RNA [K01981]
- 131441326: 5S ribosomal RNA [K01981]
- 131441327: 5S ribosomal RNA [K01981]
- 131441328: 5S ribosomal RNA [K01981]
- 131441329: 5S ribosomal RNA [K01981]
- 131441330: 5S ribosomal RNA [K01981]
- 131441332: 5S ribosomal RNA [K01981]
- 131441333: 5S ribosomal RNA [K01981]
- 131441334: 5S ribosomal RNA [K01981]
- 131441335: 5S ribosomal RNA [K01981]
- 131441336: 5S ribosomal RNA [K01981]
- 131441337: 5S ribosomal RNA [K01981]
- 131441338: 5S ribosomal RNA [K01981]
- 131441339: 5S ribosomal RNA [K01981]
- 131441340: 5S ribosomal RNA [K01981]
- 131441341: 5S ribosomal RNA [K01981]
- 131441342: 5S ribosomal RNA [K01981]
- 131441343: 5S ribosomal RNA [K01981]
- 131441344: 5S ribosomal RNA [K01981]
- 131441345: 5S ribosomal RNA [K01981]
- 131441348: 5S ribosomal RNA [K01981]
- 131441349: 5S ribosomal RNA [K01981]
- 131441350: 5S ribosomal RNA [K01981]
- 131441351: 5S ribosomal RNA [K01981]
- 131441352: 5S ribosomal RNA [K01981]
- 131441353: 5S ribosomal RNA [K01981]
- 131441354: 5S ribosomal RNA [K01981]
- 131441355: 5S ribosomal RNA [K01981]
- 131441356: 5S ribosomal RNA [K01981]
- 131441357: 5S ribosomal RNA [K01981]
- 131441358: 5S ribosomal RNA [K01981]
- 131441359: 5S ribosomal RNA [K01981]
- 131441360: 5S ribosomal RNA [K01981]
- 131441361: 5S ribosomal RNA [K01981]
- 131441362: 5S ribosomal RNA [K01981]
- 131441363: 5S ribosomal RNA [K01981]
- 131441364: 5S ribosomal RNA [K01981]
- 131441365: 5S ribosomal RNA [K01981]
- 131441366: 5S ribosomal RNA [K01981]
- 131441367: 5S ribosomal RNA [K01981]
- 131441368: 5S ribosomal RNA [K01981]
- 131441369: 5S ribosomal RNA [K01981]
- 131441370: 5S ribosomal RNA [K01981]
- 131441371: 5S ribosomal RNA [K01981]
- 131441373: 5S ribosomal RNA [K01981]
- 131441374: 5S ribosomal RNA [K01981]
- 131441375: 5S ribosomal RNA [K01981]
